Organism: Frigoribacterium NBH87, genome GCF_014217665.1 (Actinomycetota); 8 of 12 orthologous groups of one pathway present.

- MenF, Isochorismate synthase (COG1169; EC 5.4.4.2): F1C15_RS13355 (WP_185231760.1, 410 aa)
- MenD, 2-succinyl-5-enolpyruvyl-6-hydroxy-3-cyclohexene-1-carboxylate synthase (COG1165; EC 2.2.1.9): F1C15_RS13340 (WP_255465607.1, 557 aa)
- MenH, 2-succinyl-6-hydroxy-2,4-cyclohexadiene-1-carboxylate synthase (COG0596; EC 4.2.99.20): F1C15_RS02085 (WP_255465417.1, 301 aa), F1C15_RS03730 (WP_185233027.1, 307 aa), F1C15_RS06175 (WP_185233626.1, 279 aa), F1C15_RS06375 (WP_255465518.1, 924 aa), F1C15_RS08225 (WP_255465089.1, 274 aa), F1C15_RS09330 (WP_185230767.1, 294 aa), F1C15_RS11020 (WP_255465189.1, 300 aa), F1C15_RS11820 (WP_185231384.1, 495 aa), F1C15_RS12300 (WP_185231494.1, 250 aa), F1C15_RS12335 (WP_185231504.1, 286 aa), F1C15_RS12450 (WP_185231541.1, 282 aa), F1C15_RS12900 (WP_185231649.1, 265 aa), F1C15_RS13015 (WP_255465262.1, 375 aa)
- MenE/FadK, O-succinylbenzoic acid-CoA ligase (COG0318; EC 6.2.1.26): F1C15_RS04500 (WP_056056496.1, 566 aa), F1C15_RS04520 (WP_185233225.1, 560 aa), F1C15_RS05610 (WP_185233484.1, 567 aa), F1C15_RS06375 (WP_255465518.1, 924 aa), F1C15_RS13320 (WP_185231752.1, 379 aa)
- MenB, 1,4-dihydroxy-2-naphthoyl-CoA synthase (COG0447; EC 4.1.3.36): F1C15_RS13315 (WP_056052957.1, 302 aa)
- FadM, 1,4-dihydroxy-2-naphthoyl-CoA hydrolase (COG0824; EC 3.1.2.28): F1C15_RS04310 (WP_056056469.1, 157 aa)
- MenA, 1,4-dihydroxy-2-naphthoate polyprenyltransferase (COG1575; EC 2.5.1.74): F1C15_RS13325 (WP_056052963.1, 314 aa)
- Add, 6-amino-6-deoxyfutalosine deaminase (COG1816; EC 3.5.4.40): F1C15_RS14000 (WP_185231891.1, 374 aa)
Not found in this genome: MenC (COG1441), MqnA (COG1427), MtnN (COG0775), MqnD (COG2107)

Pathway or system: Menaquinone biosynthesis.
